# Sulfur relay system - Solilutibacter oculi
KEGG pathway lue04122
Organism: Solilutibacter oculi (Prokaryotes > Bacteria > other Gammaproteobacteria > Solilutibacter)
Genes are placed on KEGG's reference pathway by orthology. The organism may not use every step.
Only part of this genome's gene assignments is listed here.
Class: Genetic Information Processing > Folding, sorting and degradation

Ubiquitin and ubiquitin-like proteins (Ubls) are signalling messengers that control many cellular functions, such as cell proliferation, apoptosis, and DNA repair. It is suggested that Ub-protein modification evolved from prokaryotic sulfurtransfer systems. Molybdenum cofactor (Moco) and thiamin are sulfur-containing cofactors whose biosynthesis includes a key sulfur transfer step that uses unique sulfur carrier proteins, MoaD and ThiS. Ubiquitin, MoaD, and ThiS are all structurally related proteins whose C-termini are activated through adenylation by homologous E1-like enzymes. s2T biosynthesis may share similar chemistry with Moco and thiamin synthesis. In Saccharomyces cerevisiae, Urm1 and Uba4 function as part of a ubl protein conjugation system, though they have sequence homology to bacterial sulfur-transfer enzymes and the ability to function in sulfur transfer.

[Genes]
- DCD74_04155: tRNA 2-thiouridine(34) synthase MnmA [K00566; EC 2.8.1.13]
- DCD74_06140: sulfurtransferase [K01011; EC 2.8.1.1, 2.8.1.2]
- moeB (DCD74_04305): molybdopterin-synthase adenylyltransferase MoeB [K21147; EC 2.7.7.80, 2.7.7.-, 2.8.1.11, 2.8.1.-]
